Xylose degradation

Organism: Coffea canephora
Source: Plant Reactome R-CCN-1119451

Inferred computationally, by protein orthology, from the curated rice pathway; names of forms and residue numbers follow that pathway's proteins.

Part of: Carbohydrate metabolism

Steps in order:

Step 1: Xylose isomerase
Inputs: D-xylose
Outputs: D-xylulose
Compartment: cytosol
Catalysed by: GSCOC_T00041367001, xylose isomerase activity (EC 5.3.1.5)
Where:
  D-xylose = aldehydo-D-xylose
Followed by: step 2

Step 2: Xylulokinase
Inputs: ATP + D-xylulose
Outputs: ADP + D-xylulose 5-phosphate + H+
Compartment: cytosol
Catalysed by: xylulokinase, D-xylulokinase activity (EC 2.7.1.17)
Where:
  xylulokinase = any of Homologues of FGGY family of carbohydrate kinases (LOC_OS07G44660), Homologues of phosphotransferase (LOC_Os12g43664)
  Homologues of FGGY family of carbohydrate kinases (LOC_OS07G44660) = any of GSCOC_T00034452001, GSCOC_T00034453001
  Homologues of phosphotransferase (LOC_Os12g43664) = any of GSCOC_T00034452001, GSCOC_T00034453001

Genes (3): GSCOC_T00034452001, GSCOC_T00034453001, GSCOC_T00041367001